Organism: Caulifigura coniformis. Proteins placed by automatic annotation (unreviewed entries).

Sub-pathway: malonyl-CoA from acetyl-CoA
Step 1 of 1: biotin carboxylase (EC 6.3.4.14). Genes: accC (Pan44_12760, A0A517SAV1)
  N(6)-biotinyl-L-lysyl-[protein] + hydrogencarbonate + ATP = N(6)-carboxybiotinyl-L-lysyl-[protein] + ADP + phosphate + H(+) [RHEA:13501]
Step 1 of 1: acetyl-CoA carboxytransferase (EC 2.1.3.15). Genes: accD (Pan44_00870, A0A517S7J1), accA (Pan44_33320, A0A517SGN6)
  N(6)-carboxybiotinyl-L-lysyl-[protein] + acetyl-CoA = N(6)-biotinyl-L-lysyl-[protein] + malonyl-CoA [RHEA:54728]

Pathway: malonyl-CoA biosynthesis (lipid metabolism) in Caulifigura coniformis.
